Thiamine diphosphate biosynthesis in Chryseotalea sanaruensis

Class: Cofactor biosynthesis. Proteins placed by automatic annotation (unreviewed entries).

Sub-pathway: thiamine diphosphate from thiamine phosphate
Step 1 of 1: thiamine-phosphate kinase (EC 2.7.4.16). Genes: thiL (SanaruYs_24480, A0A401UBG9)
  thiamine phosphate + ATP = thiamine diphosphate + ADP [RHEA:15913]
